A KEGG organism pathway
Organism: Aureibacter tunicatorum (Prokaryotes > Bacteria > Bacteroidota > Aureibacter)
The steps and any description are KEGG's general ones. This genome's genes are matched to them by orthology.

Reaction sequence 1
1. D-Fructose 6-phosphate <=> D-Mannose 6-phosphate. D-Mannose 6-phosphate <=> D-Fructose 6-phosphate (R00772, EC 5.3.1.8). Catalysed by mannose-6-phosphate isomerase: manA (AUTU_29300).
2. D-Mannose 6-phosphate <=> D-Mannose 1-phosphate (R01818, EC 5.4.2.8). Catalysed by phosphomannomutase: AUTU_01910.
3. D-Mannose 1-phosphate <=> GDP-mannose. GTP + D-Mannose 1-phosphate <=> Diphosphate + GDP-mannose (R00885, EC 2.7.7.13). Catalysed by mannose-1-phosphate guanylyltransferase: AUTU_34390.

Reaction sequence 2
1. alpha-D-Galactose => alpha-D-Galactose 1-phosphate. ATP + alpha-D-Galactose <=> ADP + alpha-D-Galactose 1-phosphate (R01092, EC 2.7.1.6). Catalysed by galactokinase: AUTU_40650.
2. alpha-D-Galactose 1-phosphate <=> UDP-alpha-D-galactose. UDP-glucose + alpha-D-Galactose 1-phosphate <=> D-Glucose 1-phosphate + UDP-alpha-D-galactose (R00955, EC 2.7.7.12). Catalysed by UDPglucose--hexose-1-phosphate uridylyltransferase: AUTU_40660.

Reaction sequence 3
1. UDP-glucose => UDP-glucuronate. UDP-glucose + H2O + 2 NAD+ <=> UDP-glucuronate + 2 NADH + 2 H+ (R00286, EC 1.1.1.22). Catalysed by UDPglucose 6-dehydrogenase: ugd (AUTU_43730).
2. UDP-glucuronate <=> UDP-D-galacturonate (R01385, EC 5.1.3.6). Catalysed by UDP-glucuronate 4-epimerase: AUTU_43720.

Reaction sequence 4 (genes listed for only part of it)
1. D-Fructose 6-phosphate => D-Glucosamine 6-phosphate. L-Glutamine + D-Fructose 6-phosphate <=> L-Glutamate + D-Glucosamine 6-phosphate (R00768, EC 2.6.1.16). Catalysed by glutamine---fructose-6-phosphate transaminase (isomerizing): glmS (AUTU_38100).
2. D-Glucosamine 6-phosphate <=> alpha-D-Glucosamine 1-phosphate. Reaction R02060. No gene is listed for this step.
3. alpha-D-Glucosamine 1-phosphate => N-Acetyl-alpha-D-glucosamine 1-phosphate. Reaction R05332. No gene is listed for this step.
4. N-Acetyl-alpha-D-glucosamine 1-phosphate => UDP-N-acetyl-alpha-D-glucosamine. Reaction R00416. No gene is listed for this step.
5. UDP-N-acetyl-alpha-D-glucosamine => UDP-N-acetyl-3-(1-carboxyvinyl)-D-glucosamine. Phosphoenolpyruvate + UDP-N-acetyl-alpha-D-glucosamine <=> UDP-N-acetyl-3-(1-carboxyvinyl)-D-glucosamine + Orthophosphate (R00660, EC 2.5.1.7). Catalysed by UDP-N-acetylglucosamine 1-carboxyvinyltransferase: murA (AUTU_11870).
6. UDP-N-acetyl-3-(1-carboxyvinyl)-D-glucosamine => UDP-N-acetylmuramate. UDP-N-acetylmuramate + NAD+ <=> UDP-N-acetyl-3-(1-carboxyvinyl)-D-glucosamine + NADH + H+ (R03191, EC 1.3.1.98). Catalysed by UDP-N-acetylmuramate dehydrogenase: murB (AUTU_09150), AUTU_34500. Alternatively: UDP-N-acetylmuramate + NADP+ <=> UDP-N-acetyl-3-(1-carboxyvinyl)-D-glucosamine + NADPH + H+ (R03192, EC 1.3.1.98). Catalysed by UDP-N-acetylmuramate dehydrogenase: murB, AUTU_34500.

Reaction sequence 5 (genes listed for only part of it)
1. alpha-D-Glucose => alpha-D-Glucose 6-phosphate. ATP + alpha-D-Glucose <=> ADP + alpha-D-Glucose 6-phosphate (R01786, EC 2.7.1.2). Catalysed by glucokinase: AUTU_29400, glcK (AUTU_37620).
2. alpha-D-Glucose 6-phosphate <=> D-Glucose 1-phosphate. D-Glucose 1-phosphate <=> alpha-D-Glucose 6-phosphate (R00959, EC 5.4.2.2). Catalysed by phosphoglucomutase: AUTU_15190.
3. D-Glucose 1-phosphate <=> UDP-glucose. Reaction R00289. No gene is listed for this step.

Further reactions
1,6-Anhydro-N-acetyl-beta-muramate => N-Acetylmuramic acid 6-phosphate. ATP + 1,6-Anhydro-N-acetyl-beta-muramate + H2O <=> ADP + N-Acetylmuramic acid 6-phosphate (R12755, EC 2.7.1.170). Catalysed by anhydro-N-acetylmuramic acid kinase: AUTU_02910.
UDP-glucose <=> UDP-alpha-D-galactose (R00291, EC 5.1.3.2). Catalysed by UDP-glucose 4-epimerase: AUTU_11510, AUTU_34670.
UDP-N-acetyl-alpha-D-glucosamine <=> UDP-N-acetyl-D-mannosamine (R00420, EC 5.1.3.14). Catalysed by UDP-N-acetylglucosamine 2-epimerase (non-hydrolysing): AUTU_34520.
Chitobiose => N-Acetyl-D-glucosamine. Chitobiose + H2O <=> 2 N-Acetyl-D-glucosamine (R00022, EC 3.2.1.52). Catalysed by hexosaminidase: AUTU_29340, AUTU_48720.
N-Acetylmuramic acid 6-phosphate <=> N-Acetyl-D-glucosamine 6-phosphate. (R)-Lactate + N-Acetyl-D-glucosamine 6-phosphate <=> N-Acetylmuramic acid 6-phosphate + H2O (R08555, EC 4.2.1.126). Catalysed by N-acetylmuramic acid 6-phosphate etherase: murQ (AUTU_35840).
alpha-D-Glucose 6-phosphate <=> beta-D-Fructose 6-phosphate (R02740, EC 5.3.1.9). Catalysed by glucose-6-phosphate isomerase: pgi (AUTU_15420).
alpha-D-Glucose 6-phosphate <=> D-Fructose 6-phosphate (R13199, EC 5.3.1.9). Catalysed by glucose-6-phosphate isomerase: pgi.
D-Glucose 1-phosphate => dTDP-glucose. dTTP + D-Glucose 1-phosphate <=> Diphosphate + dTDP-glucose (R02328, EC 2.7.7.24). Catalysed by glucose-1-phosphate thymidylyltransferase: AUTU_02430, rfbA (AUTU_06050).

Name of this pathway: Amino sugar and nucleotide sugar metabolism - Aureibacter tunicatorum
KEGG pathway atk00520
Class: Metabolism > Glycan biosynthesis and metabolism

Modules complete in this genome
UDP-Gal biosynthesis, Gal => UDP-Gal (M00554)
UDP-GlcA/GalA biosynthesis, UDP-Glc => UDP-GlcA => UDP-GalA (M00999)
GDP-Man biosynthesis, Fru-6P => GDP-Man (M01000)
